# Exopolysaccharide biosynthesis - Corynebacterium propinquum
KEGG pathway cprp00543
Organism: Corynebacterium propinquum (Prokaryotes > Bacteria > Actinomycetota > Corynebacterium)
Genes are placed on KEGG's reference pathway by orthology. The organism may not use every step.
Class: Metabolism > Glycan biosynthesis and metabolism

Genes
- I6I69_10025: undecaprenyl/decaprenyl-phosphate alpha-N-acetylglucosaminyl 1-phosphate transferase [K02851; EC 2.7.8.33, 2.7.8.35]
- cysE (I6I69_07755): serine O-acetyltransferase [K00640; EC 2.3.1.30]
